Pathway: Pentose phosphate pathway - Mahella australiensis
KEGG pathway mas00030
Organism: Mahella australiensis (Prokaryotes > Bacteria > Clostridia > Mahella)
Genes are placed on KEGG's reference pathway by orthology. The organism may not use every step.
Class: Metabolism > Carbohydrate metabolism

The pentose phosphate pathway is a process of glucose turnover that produces NADPH as reducing equivalents and pentoses as essential parts of nucleotides. There are two different phases in the pathway. One is irreversible oxidative phase in which glucose-6P is converted to ribulose-5P by oxidative decarboxylation, and NADPH is generated. The other is reversible non-oxidative phase in which phosphorylated sugars are interconverted to generate xylulose-5P, ribulose-5P, and ribose-5P. Phosphoribosyl pyrophosphate (PRPP) formed from ribose-5P is an activated compound used in the biosynthesis of histidine and purine/pyrimidine nucleotides. This pathway map also shows the Entner-Doudoroff pathway where 6-P-gluconate is dehydrated and then cleaved into pyruvate and glyceraldehyde-3P.

Pentose phosphate pathway, non-oxidative phase, fructose-6P => ribose-5P (module M00007, complete in this genome):
1. D-Fructose 6-phosphate + D-Glyceraldehyde 3-phosphate <=> D-Erythrose 4-phosphate + D-Xylulose 5-phosphate (R01067, EC 2.2.1.1). Catalysed by transketolase: Mahau_1723, Mahau_1724, Mahau_2591, Mahau_2592, Mahau_0475, Mahau_0476.
2. D-Erythrose 4-phosphate + D-Fructose 6-phosphate <=> Sedoheptulose 7-phosphate + D-Glyceraldehyde 3-phosphate. Sedoheptulose 7-phosphate + D-Glyceraldehyde 3-phosphate <=> D-Erythrose 4-phosphate + D-Fructose 6-phosphate (R08575, EC 2.2.1.2). Catalysed by transaldolase: Mahau_2738, Mahau_0255.
3. Sedoheptulose 7-phosphate + D-Glyceraldehyde 3-phosphate <=> D-Ribose 5-phosphate + D-Xylulose 5-phosphate (R01641, EC 2.2.1.1). Catalysed by transketolase: Mahau_1723, Mahau_1724, Mahau_2591, Mahau_2592, Mahau_0475, Mahau_0476.
4. D-Xylulose 5-phosphate <=> D-Ribulose 5-phosphate. D-Ribulose 5-phosphate <=> D-Xylulose 5-phosphate (R01529, EC 5.1.3.1). Catalysed by ribulose-phosphate 3-epimerase: Mahau_1767, Mahau_0991.
5. D-Ribulose 5-phosphate <=> D-Ribose 5-phosphate. D-Ribose 5-phosphate <=> D-Ribulose 5-phosphate (R01056, EC 5.3.1.6). Catalysed by ribose 5-phosphate isomerase B: Mahau_0249, Mahau_1766.

Pentose phosphate pathway (Pentose phosphate cycle) (module M00004, partly present):
1. beta-D-Glucose 6-phosphate => D-Glucono-1,5-lactone 6-phosphate. Reaction R02736 or R10907. No gene is listed for this step.
2. D-Glucono-1,5-lactone 6-phosphate => 6-Phospho-D-gluconate. Reaction R02035. No gene is listed for this step.
3. 6-Phospho-D-gluconate => D-Ribulose 5-phosphate. Reaction R01528 or R10221. No gene is listed for this step.
4. D-Ribulose 5-phosphate <=> D-Xylulose 5-phosphate. Reaction R01529 (Mahau_1767, Mahau_0991), as in step 4 of module M00007.
5. From the product of step 3: D-Ribulose 5-phosphate <=> D-Ribose 5-phosphate. Reaction R01056 (Mahau_0249, Mahau_1766), as in step 5 of module M00007.
6. D-Ribose 5-phosphate + D-Xylulose 5-phosphate <=> Sedoheptulose 7-phosphate + D-Glyceraldehyde 3-phosphate. Reaction R01641 (Mahau_1723, Mahau_1724, Mahau_2591, Mahau_2592, Mahau_0475, Mahau_0476), as in step 3 of module M00007.
7. Sedoheptulose 7-phosphate + D-Glyceraldehyde 3-phosphate <=> D-Erythrose 4-phosphate + D-Fructose 6-phosphate. Reaction R08575 (Mahau_2738, Mahau_0255), as in step 2 of module M00007.
8. D-Erythrose 4-phosphate + D-Xylulose 5-phosphate <=> D-Fructose 6-phosphate + D-Glyceraldehyde 3-phosphate. Reaction R01067 (Mahau_1723, Mahau_1724, Mahau_2591, Mahau_2592, Mahau_0475, Mahau_0476), as in step 1 of module M00007.
9. D-Fructose 6-phosphate <=> alpha-D-Glucose 6-phosphate. alpha-D-Glucose 6-phosphate <=> D-Fructose 6-phosphate (R13199, EC 5.3.1.9). Catalysed by glucose/mannose-6-phosphate isomerase: Mahau_1836, Mahau_1672.
10. alpha-D-Glucose 6-phosphate <=> beta-D-Glucose 6-phosphate (R02739, EC 5.3.1.9). Catalysed by glucose/mannose-6-phosphate isomerase: Mahau_1836, Mahau_1672.

Formaldehyde assimilation, ribulose monophosphate pathway (module M00345, partly present):
1. D-Ribulose 5-phosphate + Formaldehyde <=> D-arabino-Hex-3-ulose 6-phosphate. Reaction R05338. No gene is listed for this step.
2. D-arabino-Hex-3-ulose 6-phosphate <=> D-Fructose 6-phosphate. Reaction R05339. No gene is listed for this step.
3. D-Fructose 6-phosphate => D-Fructose 1,6-bisphosphate. ATP + D-Fructose 6-phosphate <=> ADP + D-Fructose 1,6-bisphosphate (R00756, EC 2.7.1.11). Catalysed by 6-phosphofructokinase 1: Mahau_1865; ATP-dependent phosphofructokinase / diphosphate-dependent phosphofructokinase: Mahau_2254.
4. D-Fructose 1,6-bisphosphate <=> D-Glyceraldehyde 3-phosphate. D-Fructose 1,6-bisphosphate <=> Glycerone phosphate + D-Glyceraldehyde 3-phosphate (R01068, EC 4.1.2.13). Catalysed by fructose-bisphosphate aldolase, class II: Mahau_1377, Mahau_0254, Mahau_0823, Mahau_2034, Mahau_1673, Mahau_2707.

Further reactions:
- 2-Dehydro-3-deoxy-6-phospho-D-gluconate <=> D-Glyceraldehyde 3-phosphate + Pyruvate (R05605, EC 4.1.2.14). Catalysed by 2-dehydro-3-deoxyphosphogluconate aldolase / (4S)-4-hydroxy-2-oxoglutarate aldolase: Mahau_2119, Mahau_1145.
- D-Ribose 5-phosphate <=> 5-Phospho-alpha-D-ribose 1-diphosphate. ATP + D-Ribose 5-phosphate <=> AMP + 5-Phospho-alpha-D-ribose 1-diphosphate (R01049, EC 2.7.6.1). Catalysed by ribose-phosphate pyrophosphokinase: Mahau_1011, Mahau_2511.
- 2-Dehydro-3-deoxy-D-gluconate => 2-Dehydro-3-deoxy-6-phospho-D-gluconate. ATP + 2-Dehydro-3-deoxy-D-gluconate <=> ADP + 2-Dehydro-3-deoxy-6-phospho-D-gluconate (R01541, EC 2.7.1.45). Catalysed by 2-dehydro-3-deoxygluconokinase: Mahau_0151.
- D-Fructose 6-phosphate <=> D-Fructose 1,6-bisphosphate. Diphosphate + D-Fructose 6-phosphate <=> Orthophosphate + D-Fructose 1,6-bisphosphate (R00764, EC 2.7.1.90). Catalysed by ATP-dependent phosphofructokinase / diphosphate-dependent phosphofructokinase: Mahau_2254.
- alpha-D-Glucose 6-phosphate <=> beta-D-Fructose 6-phosphate (R02740, EC 5.3.1.9). Catalysed by glucose/mannose-6-phosphate isomerase: Mahau_1836, Mahau_1672.
- D-Ribose <=> D-Ribose 5-phosphate. ATP + D-Ribose <=> ADP + D-Ribose 5-phosphate (R01051, EC 2.7.1.15). Catalysed by ribokinase: Mahau_2717, Mahau_2364.
- alpha-D-Ribose 1-phosphate <=> D-Ribose 5-phosphate (R01057, EC 5.4.2.2, 5.4.2.7). Catalysed by phosphopentomutase: Mahau_1452; phosphomannomutase / phosphoglucomutase: Mahau_1369.
- beta-D-Glucose <=> D-Glucono-1,5-lactone. beta-D-Glucose + NAD+ <=> D-Glucono-1,5-lactone + NADH + H+ (R01520, EC 1.1.1.47). Catalysed by glucose 1-dehydrogenase: Mahau_2098, Mahau_2099.
- beta-D-Glucose <=> D-Glucono-1,5-lactone. beta-D-Glucose + NADP+ <=> D-Glucono-1,5-lactone + NADPH + H+ (R01521, EC 1.1.1.47). Catalysed by glucose 1-dehydrogenase: Mahau_2098, Mahau_2099.
- 2-Deoxy-D-ribose 1-phosphate <=> 2-Deoxy-D-ribose 5-phosphate (R02749, EC 5.4.2.7). Catalysed by phosphopentomutase: Mahau_1452.
- 2-Deoxy-D-ribose 5-phosphate <=> D-Glyceraldehyde 3-phosphate. 2-Deoxy-D-ribose 5-phosphate <=> D-Glyceraldehyde 3-phosphate + Acetaldehyde (R01066, EC 4.1.2.4). Catalysed by deoxyribose-phosphate aldolase: Mahau_1805.
- Deoxyribose <=> 2-Deoxy-D-ribose 5-phosphate. 2-Deoxy-D-ribose 5-phosphate + ADP <=> Deoxyribose + ATP (R02750, EC 2.7.1.15). Catalysed by ribokinase: Mahau_2717, Mahau_2364.

Modules complete in this genome:
- PRPP biosynthesis, ribose-5P => PRPP (M00005)
- Pentose phosphate pathway, non-oxidative phase, fructose-6P => ribose-5P (M00007)
